One subsystem of Pgriseofulvum (Penicillium-GEMs), a genome-scale metabolic model of Penicillium griseofulvum: 3 reactions and 4 genes.
The model file names no subsystems; reactions are grouped by the subsystem or pathway that their identifiers have in BiGG, VMH, KEGG or MetaCyc, so a group may be only a fragment of its pathway.

1. 3,5-tetradecadienoyl-CoA isomerase
   3-trans,5-cis-tetradecadienoyl-CoA -> 2-trans,4-trans-tetradecadienoyl-CoA  (CCO-CYTOSOL)
   Genes: KXG50374.1 or KXG51755.1

2. 2-trans,4-trans-tetradecadienoyl-CoA reductase
   H+ + NADPH + 2-trans,4-trans-tetradecadienoyl-CoA -> 3-trans-tetradecenoyl-CoA + NADP+  (CCO-CYTOSOL)
   Genes: KXG46838.1 or KXG50045.1

3. 3-trans-tetradecenoyl-CoA isomerase
   3-trans-tetradecenoyl-CoA -> 2-trans-tetradecenoyl-CoA  (CCO-CYTOSOL)
   Genes: KXG50374.1 or KXG51755.1

Genes: KXG50374.1, KXG51755.1, KXG46838.1, KXG50045.1

Subsystem: oleate beta-oxidation (reductase-dependent, yeast)